A KEGG organism pathway
Organism: Buchananella felis (Prokaryotes > Bacteria > Actinomycetota > Buchananella)
Projected from a reference pathway through KEGG orthologs, so not all of it need apply to this organism.
Only part of this genome's gene assignments is listed here.

Reactions:
- 4-Methyl-2-oxopentanoate + Thiamin diphosphate => 3-Methyl-1-hydroxybutyl-ThPP. 4-Methyl-2-oxopentanoate + Thiamin diphosphate <=> 3-Methyl-1-hydroxybutyl-ThPP + CO2 (R07601, EC 1.2.4.4). Catalysed by 2-oxoisovalerate dehydrogenase E1 component subunit beta: ABYF36_04150.
- 3-Methyl-1-hydroxybutyl-ThPP + Enzyme N6-(lipoyl)lysine <=> [Dihydrolipoyllysine-residue (2-methylpropanoyl)transferase] S-(3-methylbutanoyl)dihydrolipoyllysine + Thiamin diphosphate (R07602, EC 1.2.4.4). Catalysed by 2-oxoisovalerate dehydrogenase E1 component subunit beta: ABYF36_04150.
- Enzyme N6-(dihydrolipoyl)lysine => Enzyme N6-(lipoyl)lysine. Enzyme N6-(dihydrolipoyl)lysine + NAD+ <=> Enzyme N6-(lipoyl)lysine + NADH + H+ (R07618, EC 1.8.1.4). Catalysed by dihydrolipoyl dehydrogenase: lpdA (ABYF36_00095).
- Propanoyl-CoA => (S)-Methylmalonyl-CoA. ATP + Propanoyl-CoA + HCO3- <=> ADP + Orthophosphate + (S)-Methylmalonyl-CoA (R01859, EC 6.4.1.3). Catalysed by propionyl-CoA/long-chain acyl-CoA carboxylase carboxyl transferase subunit: ABYF36_02295.
- 3-Methyl-2-oxobutanoic acid + Thiamin diphosphate => 2-Methyl-1-hydroxypropyl-ThPP. 3-Methyl-2-oxobutanoic acid + Thiamin diphosphate <=> 2-Methyl-1-hydroxypropyl-ThPP + CO2 (R07599, EC 1.2.4.4). Catalysed by 2-oxoisovalerate dehydrogenase E1 component subunit beta: ABYF36_04150.
- 2-Methyl-1-hydroxypropyl-ThPP + Enzyme N6-(lipoyl)lysine <=> [Dihydrolipoyllysine-residue (2-methylpropanoyl)transferase] S-(2-methylpropanoyl)dihydrolipoyllysine + Thiamin diphosphate (R07600, EC 1.2.4.4). Catalysed by 2-oxoisovalerate dehydrogenase E1 component subunit beta: ABYF36_04150.
- (S)-3-Methyl-2-oxopentanoic acid + Thiamin diphosphate => 2-Methyl-1-hydroxybutyl-ThPP. (S)-3-Methyl-2-oxopentanoic acid + Thiamin diphosphate <=> 2-Methyl-1-hydroxybutyl-ThPP + CO2 (R07603, EC 1.2.4.4). Catalysed by 2-oxoisovalerate dehydrogenase E1 component subunit beta: ABYF36_04150.
- Enzyme N6-(lipoyl)lysine + 2-Methyl-1-hydroxybutyl-ThPP => [Dihydrolipoyllysine-residue (2-methylpropanoyl)transferase] S-(2-methylbutanoyl)dihydrolipoyllysine + Thiamin diphosphate. 2-Methyl-1-hydroxybutyl-ThPP + Enzyme N6-(lipoyl)lysine <=> [Dihydrolipoyllysine-residue (2-methylpropanoyl)transferase] S-(2-methylbutanoyl)dihydrolipoyllysine + Thiamin diphosphate (R07604, EC 1.2.4.4). Catalysed by 2-oxoisovalerate dehydrogenase E1 component subunit beta: ABYF36_04150.

This pathway is Valine, leucine and isoleucine degradation - Buchananella felis.
KEGG pathway bfy00280
Class: Metabolism > Amino acid metabolism
